A KEGG organism pathway
Organism: Neobacillus cucumis (Prokaryotes > Bacteria > Bacilli > Neobacillus)
Projected from a reference pathway through KEGG orthologs, so not all of it need apply to this organism.
Only part of this genome's gene assignments is listed here.

[Reactions]
- (5S,6S)-6-Amino-5-hydroxycyclohexa-1,3-diene-1-carboxylate <=> (1R,6S)-6-Amino-5-oxocyclohex-2-ene-1-carboxylate (R09707, EC 5.3.3.17). Catalysed by trans-2,3-dihydro-3-hydroxyanthranilate isomerase: QNK12_28535.
- 5-Methylphenazine-1-carboxylate => Pyocyanine. 5-Methylphenazine-1-carboxylate + NADH + Oxygen <=> Pyocyanine + NAD+ + CO2 + H2O (R11346, EC 1.14.13.218). Catalysed by 5-methylphenazine-1-carboxylate 1-monooxygenase: QNK12_17745.
- Chorismate => Anthranilate. Chorismate + L-Glutamine <=> Anthranilate + Pyruvate + L-Glutamate (R00986, EC 4.1.3.27). Catalysed by anthranilate synthase component I: trpE (QNK12_21085); anthranilate synthase component II: QNK12_21080.
- Phenazine-1-carboxylate => 1-Hydroxyphenazine. Phenazine-1-carboxylate + NADH + Oxygen + H+ <=> 1-Hydroxyphenazine + NAD+ + CO2 + H2O (R11578, EC 1.14.13.218). Catalysed by 5-methylphenazine-1-carboxylate 1-monooxygenase: QNK12_17745.

This pathway is Phenazine biosynthesis - Neobacillus cucumis.
KEGG pathway ncm00405
Class: Metabolism > Biosynthesis of other secondary metabolites
